EMBL GEMs Parvularcula oceani JLT2013: Aromatic Compound degradation
Organism: Parvularcula oceani JLT2013
4 reactions and 1 gene.
The model file names no subsystems; reactions are grouped by the subsystem or pathway that their identifiers have in BiGG, VMH, KEGG or MetaCyc, so a group may be only a fragment of its pathway.

1. Benzoylsuccinyl-CoA thiolase
   CoA + 4 H+ + O-Succinylbenzoyl-CoA <=> Succinyl-CoA + Benzoyl-CoA  (cytosol)

2. Succinyl:benzoate CoA transferase
   4 H+ + Succinyl-CoA + Benzoate <=> Succinate + Benzoyl-CoA  (cytosol)

3. Benzaldehyde dehydrogenase, EC 1.2.1.29
   H2O + NAD+ + Benzaldehyde => 2 H+ + NADH + Benzoate  (cytosol)
   Genes: WP_031556146.1

4. VNDH 2, EC 1.2.1.64
   H2O + NAD+ + 4-Hydroxybenzaldehyde => 4-Hydroxybenzoate + 2 H+ + NADH  (cytosol)
   Genes: WP_031556146.1